Organism: Brachypodium distachyon
Source: BrachypodiumCyc table of 20230103 (computationally predicted pathway/genome database)

Reactions in order:
1. L-aspartate + dioxygen => H+ + 2-iminosuccinate + hydrogen peroxide (EC 1.4.3.16)
   enzyme: L-aspartate oxidase, encoded by Bradi3g03080
2. 2-iminosuccinate + glycerone phosphate => quinolinate + 2 H2O + phosphate (EC 2.5.1.72)
   enzyme: quinolinate synthase, encoded by Bradi4g39020
3. 5-phospho-α-D-ribose 1-diphosphate + quinolinate + 2 H+ => β-nicotinate D-ribonucleotide + diphosphate + CO2 (EC 2.4.2.19)
   enzyme: quinolinate phosphoribosyltransferase (decarboxylating), encoded by Bradi4g37380
4. β-nicotinate D-ribonucleotide + ATP + H+ => nicotinate adenine dinucleotide + diphosphate (EC 2.7.7.18)
   enzyme: nicotinate-mononucleotide adenylyltransferase, encoded by Bradi3g55160
5. ammonium + ATP + nicotinate adenine dinucleotide => H+ + AMP + diphosphate + NAD+ (EC 6.3.1.5)
   no enzyme is linked to this step in the database
6. ATP + nicotinate adenine dinucleotide + L-glutamine + H2O => H+ + L-glutamate + AMP + diphosphate + NAD+ (EC 6.3.5.1)
   enzyme: NAD+ synthetase, glutamine dependent, encoded by Bradi1g29020
   follows step 4

Genes (5): Bradi3g03080, Bradi4g39020, Bradi4g37380, Bradi3g55160, Bradi1g29020

Pathway name: NAD de novo biosynthesis I (from aspartate)

Identifier: PYRIDNUCSYN-PWY
Synonyms: nicotinamide adenine dinucleotide biosynthesis
Pathway class: NAD Biosynthesis
Evidence in the reference record: experimental

Summary (from the reference record of this pathway):
General background Nicotinamide adenine dinucleotide (NAD) and its phosphorylated derivative, nicotinamide adenine dinucleotide phosphate (NADP) are two of the most important coenzymes in redox reactions in the cell. Generally, NAD is involved in catabolic reactions, while NADP is involved in anabolic reactions. Because of the positive charge on the nitrogen atom in the nicotinamide ring, the oxidized forms of these compounds are often depicted as NAD+ and NADP+, respectively. Most oxidation reactions in cells are accomplished by the removal of hydrogen atoms. In reactions where NAD or NADP participate, two hydrogen atoms are typically removed from the substrate. During the reduction of NAD+ (or NADP+) the molecule acquires two electrons and one proton, while the second proton is released into the medium. Thus a typical reaction involving NAD is in the form: NAD+ + 2H -> NADH + H+ Additional roles for NAD in the cell have been suggested, including involvement in transcriptional regulation, longevity, and age-associated diseases. In yeast, it has been shown that NAD affects longevity and transcriptional silencing through the regulation of the Sir2p family of NAD-dependent deacetylases [PMID 12648681, 14724176]. NAD is synthesized via two major pathway families in both prokaryotic and eukaryotic systems; the de novo pathway, and the salvage pathway. About this pathway As a general rule, most prokaryotes utilize the aspartate de novo pathway, in which the nicotinate moiety of NAD is synthesized from aspartate [PMID 11153263], while in eukaryotes, the de novo pathway starts with tryptophan [PMID 12062417] (NAD de novo biosynthesis II (from tryptophan)). The first attempt to elucidate a procaryotic pathway to NAD was reported by Ortega and Brown in 1960 [PMID 13731310]. They implicated (incorrectly) glycerol and a dicarboxylic acid as precursors in the synthesis of the pyridine ring of NAD in E. coli. Subsequent work by Chandler et al. [PMID 4321550] established that L-aspartate is the dicarboxylic acid precursor. Suzuki et al., in 1973, established that the three carbon precursor is dihydroxyacetone phosphate (DHAP) and not glycerol [PMID 4351074]. In addition, Andreoli et al demonstrated that quinolinate was a key intermediate in this pathway [PMID 14013029]. Eventually it became clear that quinolinate is indeed a precursor, not only in this pathway, but in all known NAD biosynthetic pathways. In plants: In plants current evidence strongly supports the NAD biosynthetic route from L-aspartate. However, the finding of gene homologs encoding enzymes of the early steps in the kynurenine pathway (NAD de novo biosynthesis II (from tryptophan) in the genome sequence of rice (Oryza sativa) does not rule out this pathway in monocotyledones and remains to be further investigated [PMID 16698895] [PMID 14977569]. The genome of the dicotyledonous plant Arabidopsis thaliana contains homologs to all genes that encode enzymatic steps in the corresponding bacterial pathway (this pathway). Many of those homologous sequences are found in cDNA databases [PMID 14593172] which indicates their transcription and functional role as protein encoding genes. The first reaction is the conversion of L-aspartate to iminoaspartate catalyzed by the L-aspartate oxidase (AO). This enzyme has been partially purified from cotton [PMID 6338879]. The cDNA has also been isolated from Arabidopsis thaliana and its molecular function confirmed through functional complementation of L-aspartate oxidase deficient E. coli mutants (nadB-) [PMID 16698895]. It should be pointed out that the catalyzed reaction differs from the enzyme of the same name, assigned to EC 1.4.3.16, which deaminates L-aspartate forming oxaloacetate and NH3. Comparable to the L-aspartate oxidase of Arabidopsis thaliana the quinolinate synthase (QS) of this plant has been identified using a genomic approach. It could be demonstrated that the recombinant protein complemented quinolinate synthase deficient E. coli mutants (nadA-) as well as the embryo-lethal phenotype of the homozygous allele in Arabidopsis [PMID 16698895]. The third reaction in the early steps of NAD biosynthesis from L-aspartate is catalyzed by quinolinate phosphoribosyltransferase (QPRtase) which has been isolated and characterized from different plants [PMID 4422841] [PMID 11198422] [PMID 16698895]. The enzyme catalyzes the formation of nicotinate mononucleotide (NaMN) the first intermediate that is also a component of the NAD recycling cycle [PMID 16714307]. The activity of the last two enzymes of the pathway, nicotinic-acid mononucleotide adenylyltransferase (NaMN-AT) and NAD synthase (NAD-S) has been determined in tobacco. For Arabidopsis thaliana those enzymes have been shown to exist as homologs in the genome, each of them encoded by a single gene [PMID 16698895] [PMID 14977569] but their biochemical function remains to be confirmed.
